One subsystem of Chlorella Ohadii GEM (fayazsoleymani/c_ohadii_GEM), a genome-scale metabolic model of Chlorella ohadii: 4 reactions and 5 genes.

reaction | equation | compartment | EC | gene rule | PMID
tryptophan dioxygenase;L-tryptophan 2,3-dioxygenase | oxygen + L-tryptophan -> N-Formyl-L-kynurenine | cytoplasm | 1.13.11.11, 1.13.11.52 | KAI7843115.1 | -
sinapate coenzyme A ligase;sinapoyl-CoA synthetase | CoA + sinapate + ATP -> AMP + diphosphate + sinapoyl-CoA | cytoplasm | 6.2.1.12 | KAI7843602.1 or KAI7846029.1 or KAI7840018.1 or KAI7843215.1 | -
2-Oxo-4-methyl-3-carboxypentanoate decarboxylation | H+ + (2S)-2-isopropyl-3-oxosuccinate -> 4-methyl-2-oxopentanoate + CO2 | cytoplasm | - | - | -
rxn02467 | 4-(2-aminophenyl)-2,4-dioxobutanoate -> kynurenate + H2O + H+ | cytoplasm | - | - | -

Genes: KAI7843115.1, KAI7843602.1, KAI7846029.1, KAI7840018.1, KAI7843215.1

Subsystem: L-tryptophan degradation XI (mammalian, via kynurenine)